Carbohydrate metabolism > starch metabolism > biosynthesis > ISA1-ISA2 isoamylase-type starch debranching complex > component ISA1
Zea mays, MapMan bin assignment (MapMan store resource 537)

Identifier: 3.2.2.6.1
Parent bin: Carbohydrate metabolism > starch metabolism > biosynthesis > ISA1-ISA2 isoamylase-type starch debranching complex

Genes assigned to this bin (1):
- LOC542318 (sugary 1)
